Glutathione biosynthesis in Cordyceps militaris CM01

Class: Sulfur metabolism. Proteins placed by automatic annotation (unreviewed entries).

Sub-pathway: glutathione from L-cysteine and L-glutamate
Step 1 of 2: glutamate--cysteine ligase (EC 6.3.2.2). Genes: CCM_00539 (G3J4L5)
  L-cysteine + L-glutamate + ATP = gamma-L-glutamyl-L-cysteine + ADP + phosphate + H(+) [RHEA:13285]
Step 2 of 2: glutathione synthase (EC 6.3.2.3). Genes: CCM_01501 (G3J5D3)
  gamma-L-glutamyl-L-cysteine + glycine + ATP = glutathione + ADP + phosphate + H(+) [RHEA:13557]

Not placed at a step:
Other members. Genes: CCM_08133 (G3JNP0)
